Organism: Egibacter rhizosphaerae. Proteins placed by automatic annotation (unreviewed entries).

Sub-pathway: (R)-pantoate from 3-methyl-2-oxobutanoate
Step 2 of 2: 2-dehydropantoate 2-reductase (EC 1.1.1.169). Genes: ER308_12990 (A0A411YGX3), ER308_12995 (A0A411YH38)
  (R)-pantoate + NADP(+) = 2-dehydropantoate + NADPH + H(+) [RHEA:16233]

Pathway: (R)-pantothenate biosynthesis (cofactor biosynthesis) in Egibacter rhizosphaerae.
